Organism: Zostera marina
Source: MapMan bin assignment (PLAZA 5.0)

Genes assigned to this bin (1):
- Zosma01g02170

MapMan bin: Chromatin organisation > DNA methylation > RNA-independent DNA methylation > BRAT1-BRP1 anti-silencing regulator complex > component BRP1
Identifier: 12.5.2.6.2
Parent bin: Chromatin organisation > DNA methylation > RNA-independent DNA methylation > BRAT1-BRP1 anti-silencing regulator complex
